Glycine biosynthesis in Thalassospira profundimaris

Class: Amino-acid biosynthesis. Proteins placed by automatic annotation (unreviewed entries).

Sub-pathway: glycine from L-serine
Step 1 of 1: glycine hydroxymethyltransferase (EC 2.1.2.1). Genes: glyA (TH30_07735, A0A367X102), glyA (TH25_10800, A0A367XBD1), glyA (TH25_06175, A0A367XG51)
  (6R)-5,10-methylene-5,6,7,8-tetrahydrofolate + glycine + H2O = (6S)-5,6,7,8-tetrahydrofolate + L-serine [RHEA:15481]
